Pathway: Fructose and mannose metabolism - Leptospira gorisiae
KEGG pathway lgor00051
Organism: Leptospira gorisiae (Prokaryotes > Bacteria > Spirochaetota > Leptospira)
Genes are placed on KEGG's reference pathway by orthology. The organism may not use every step.
Only part of this genome's gene assignments is listed here.
Class: Metabolism > Carbohydrate metabolism

GDP-L-Fuc biosynthesis, GDP-Man => GDP-L-Fuc (module M01016, complete in this genome)
1. GDP-mannose => GDP-4-dehydro-6-deoxy-D-mannose. GDP-mannose <=> GDP-4-dehydro-6-deoxy-D-mannose + H2O (R00888, EC 4.2.1.47). Catalysed by GDPmannose 4,6-dehydratase: gmd (AB3N59_02160).
2. GDP-4-dehydro-6-deoxy-D-mannose => GDP-L-fucose. GDP-L-fucose + NADP+ <=> GDP-4-dehydro-6-deoxy-D-mannose + NADPH + H+ (R05692, EC 1.1.1.271). Catalysed by GDP-L-fucose synthase: AB3N59_07220.

Further reactions
* D-Mannose 6-phosphate <=> D-Mannose 1-phosphate (R01818, EC 5.4.2.8). Catalysed by phosphomannomutase: glmM (AB3N59_01825).
* D-Fructose 1,6-bisphosphate => D-Fructose 6-phosphate. D-Fructose 1,6-bisphosphate + H2O <=> D-Fructose 6-phosphate + Orthophosphate (R00762, EC 3.1.3.11). Catalysed by fructose-1,6-bisphosphatase I: fbp (AB3N59_09255).
* D-Glyceraldehyde 3-phosphate <=> Glycerone phosphate (R01015, EC 5.3.1.1). Catalysed by triosephosphate isomerase (TIM): tpiA (AB3N59_07580).
* D-Allose 6-phosphate <=> D-Allulose 6-phosphate (R09030, EC 5.3.1.6). Catalysed by ribose 5-phosphate isomerase B: rpiB (AB3N59_16945).

Modules complete in this genome
* GDP-L-Fuc biosynthesis, GDP-Man => GDP-L-Fuc (M01016)
* GDP-Man biosynthesis, Fru-6P => GDP-Man (M01000)
* GDP-D-Rha biosynthesis, GDP-Man => GDP-D-Rha (M01018)
